Organism: Brassica oleracea
Source: MapMan bin assignment (PLAZA 5.0)

Genes assigned to this bin (33):
BolC1t03817H, BolC7t41135H, BolC4t28306H, BolC4t24260H, BolC8t49063H, BolC4t26417H, BolC5t29700H, BolC2t11647H, BolC4t27074H, BolC1t03798H, BolC2t12524H, BolC4t25694H, BolC7t46019H, BolC9t54963H, BolC6t39085H, BolC8t49097H, BolC4t24264H, BolC5t29698H, BolC8t52361H, BolC1t01482H, BolC8t52362H, BolC5t29699H, BolC6t39014H, BolC1t03818H, BolC1t02288H,
BolC3t15193H, BolC8t51431H, BolC8t49084H, BolC8t49071H, BolC9t54961H, BolC4t24285H, BolC1t02287H, BolC9t54965H

MapMan bin: Protein modification > phosphorylation > TKL protein kinase superfamily > G-Lectin protein kinase families > protein kinase (SD-1)
Identifier: 18.4.1.24.1
Parent bin: Protein modification > phosphorylation > TKL protein kinase superfamily > G-Lectin protein kinase families
